EMBL GEMs Nocardiopsis potens DSM 45234: Alanine and Aspartate Metabolism
Organism: Nocardiopsis potens DSM 45234
7 reactions and 12 genes.
The model file names no subsystems; reactions are grouped by the subsystem or pathway that their identifiers have in BiGG, VMH, KEGG or MetaCyc, so a group may be only a fragment of its pathway.

1. Alanine racemase (ALAR), EC 5.1.1.1
   L-Alanine <-> D-Alanine  (cytosol)
   Genes: WP_017593395.1

2. D-Amino acid dehydrogenase (DAAD), EC 1.4.99.1
   D-Alanine + FAD + H2O -> FADH2 + Ammonium + Pyruvate  (cytosol)
   Genes: WP_017596612.1 or WP_020380057.1

3. L-alanine transaminase (ALATA_L), EC 2.6.1.2
   2-Oxoglutarate + L-Alanine <-> L-Glutamate + Pyruvate  (cytosol)
   Genes: WP_017592210.1 or WP_017596551.1 or WP_026120233.1 or WP_086003855.1

4. Aspartate transaminase (ASPTA), EC 2.6.1.1
   2-Oxoglutarate + L-Aspartate <-> L-Glutamate + Oxaloacetate  (cytosol)
   Genes: WP_017592210.1 or WP_017593336.1 or WP_040709727.1

5. E L-alanine-alpha-keto acid aminotransferase (ASPTA6), EC 2.6.1.12
   L-Alanine + Oxaloacetate <-> L-Aspartate + Pyruvate  (cytosol)
   Genes: WP_026120258.1

6. Asparagine synthase (glutamine-hydrolysing) (ASNS1), EC 6.3.5.4
   L-Aspartate + ATP + L-Glutamine + H2O -> AMP + L-Asparagine + L-Glutamate + H+ + Diphosphate  (cytosol)
   Genes: WP_017596043.1

7. L-aspartate oxidase (ASPO1), EC 1.4.3.2
   L-Aspartate + H2O + O2 -> Hydrogen peroxide + Ammonium + Oxaloacetate  (cytosol)
   Genes: WP_020380141.1